Target: Anapc13
Organism: Mus musculus (translated from human by orthology)
Identifier: Q8R034
Protein name: Anaphase-promoting complex subunit 13

Regulation collected from pathway and interaction resources:
1. Cdc23 activates Anapc13 [HINT, HuRI, IntAct, Wang; PMID 26083744, 26496610, 27120157, 27259151, 27509861, 27522463, 31455778, 32307883, 33789095, 33961781, 35271311, 37735619, 32296183]
2. Cdc16 (Cell division cycle protein 16 homolog) activates Anapc13 [HINT, Wang; PMID 26083744, 27120157, 27259151, 27509861, 27522463, 31455778, 32307883, 33789095, 33961781, 35271311, 37735619]
3. Cdc27 (Cell division cycle protein 27 homolog) activates Anapc13 [HINT, Wang; PMID 26083744, 27120157, 27259151, 27509861, 27522463, 31455778, 32307883, 33789095, 33961781, 37735619]
4. Anapc2 (Anaphase-promoting complex subunit 2) activates Anapc13 [HINT, Wang; PMID 26083744, 33961781, 35271311]
5. Anapc4 (Anaphase-promoting complex subunit 4) activates Anapc13 [HINT, Wang; PMID 26083744, 33961781, 35271311]
6. Anapc5 (Anaphase-promoting complex subunit 5) activates Anapc13 [HINT, Wang; PMID 31455778, 33961781, 37735619]
7. Cdc26 (Anaphase-promoting complex subunit CDC26) activates Anapc13 [HINT, Wang; PMID 33961781, 35271311]
8. Anapc1 (Anaphase-promoting complex subunit 1) activates Anapc13 [HINT, Wang; PMID 33961781]
9. Fzr1 (Fizzy-related protein homolog) activates Anapc13 [HINT, Wang; PMID 33961781]
10. Signalling regulators without a cited paper, each activates Anapc13: Anapc10, Anapc11, Anapc7, Cdc14b, Cdc20, Chp1, Chp2, Ppp3ca, Ppp3cb, Ppp3cc, Ppp3r1, Ppp3r2 [Wang]
11. Signalling regulators without a cited paper, each inhibits Anapc13: Bub1b, Bub3, Ccne1, Ccne2, Cdc14a, Cdk2, Mad2l1, Mad2l2 [Wang]
12. Ar (Androgen receptor) regulates transcription of Anapc13 [HTRIdb; PMID 20610535]